GMP biosynthesis in Desulfosporosinus fructosivorans

Class: Purine metabolism. Proteins placed by automatic annotation (unreviewed entries).

Sub-pathway: GMP from XMP (L-Gln route)
Step 1 of 1: GMP synthase (glutamine-hydrolyzing) (EC 6.3.5.2). Genes: guaA (E4K67_10270, A0A4Z0R5E7)
  XMP + L-glutamine + ATP + H2O = GMP + L-glutamate + AMP + diphosphate + 2 H(+) [RHEA:11680]
